A KEGG organism pathway
Organism: Candidatus Bipolaricaulis sibiricus (Prokaryotes > Bacteria > Bacteria incertae sedis > Bipolaricaulis)
The steps and any description are KEGG's general ones. This genome's genes are matched to them by orthology.

Genes:
* BIP78_1014: AAA family ATPase Cdc48 [K13525]
* BIP78_1452: hypothetical protein [K13993]

This pathway is Protein processing in endoplasmic reticulum - Candidatus Bipolaricaulis sibiricus.
KEGG pathway bih04141
Class: Genetic Information Processing > Folding, sorting and degradation
